A KEGG organism pathway
Organism: Bradymonas sediminis (Prokaryotes > Bacteria > Deltaproteobacteria > Bradymonas)
Projected from a reference pathway through KEGG orthologs, so not all of it need apply to this organism.
Only part of this genome's gene assignments is listed here.

Reaction sequence 1 (genes listed for only part of it):
Step 1: GTP => 2,5-Diamino-6-(5-phospho-D-ribosylamino)pyrimidin-4(3H)-one. GTP + 4 H2O <=> Formate + 2,5-Diamino-6-(5-phospho-D-ribosylamino)pyrimidin-4(3H)-one + 2 Orthophosphate (R00425, EC 3.5.4.25). Catalysed by GTP cyclohydrolase II: ribA (DN745_00540); 3,4-dihydroxy 2-butanone 4-phosphate synthase / GTP cyclohydrolase II: ribB (DN745_07020).
Step 2: 2,5-Diamino-6-(5-phospho-D-ribosylamino)pyrimidin-4(3H)-one => 5-Amino-6-(5'-phosphoribosylamino)uracil. 2,5-Diamino-6-(5-phospho-D-ribosylamino)pyrimidin-4(3H)-one + H2O <=> 5-Amino-6-(5'-phosphoribosylamino)uracil + Ammonia (R03459, EC 3.5.4.26). Catalysed by diaminohydroxyphosphoribosylaminopyrimidine deaminase / 5-amino-6-(5-phosphoribosylamino)uracil reductase: ribD (DN745_07010).
Step 3: 5-Amino-6-(5'-phosphoribosylamino)uracil => 5-Amino-6-(5'-phospho-D-ribitylamino)uracil. 5-Amino-6-(5'-phospho-D-ribitylamino)uracil + NADP+ <=> 5-Amino-6-(5'-phosphoribosylamino)uracil + NADPH + H+ (R03458, EC 1.1.1.193). Catalysed by diaminohydroxyphosphoribosylaminopyrimidine deaminase / 5-amino-6-(5-phosphoribosylamino)uracil reductase: ribD.
Step 4: 5-Amino-6-(5'-phospho-D-ribitylamino)uracil => 5-Amino-6-(1-D-ribitylamino)uracil. Reaction R07280.
Step 5: New starting compound: D-Ribulose 5-phosphate => L-3,4-Dihydroxybutan-2-one 4-phosphate. D-Ribulose 5-phosphate <=> L-3,4-Dihydroxybutan-2-one 4-phosphate + Formate (R07281, EC 4.1.99.12). Catalysed by 3,4-dihydroxy 2-butanone 4-phosphate synthase / GTP cyclohydrolase II: ribB.
Step 6: 5-Amino-6-(1-D-ribitylamino)uracil + L-3,4-Dihydroxybutan-2-one 4-phosphate => 6,7-Dimethyl-8-(D-ribityl)lumazine. 5-Amino-6-(1-D-ribitylamino)uracil + L-3,4-Dihydroxybutan-2-one 4-phosphate <=> 6,7-Dimethyl-8-(D-ribityl)lumazine + 2 H2O + Orthophosphate (R04457, EC 2.5.1.78). Catalysed by 6,7-dimethyl-8-ribityllumazine synthase: DN745_07025.
Step 7: 6,7-Dimethyl-8-(D-ribityl)lumazine => Riboflavin. 2 6,7-Dimethyl-8-(D-ribityl)lumazine <=> Riboflavin + 5-Amino-6-(1-D-ribitylamino)uracil (R00066, EC 2.5.1.9). Catalysed by riboflavin synthase: DN745_07015.
Step 8: Riboflavin => FMN. ATP + Riboflavin <=> ADP + FMN (R00549, EC 2.7.1.26). Catalysed by riboflavin kinase / FMN adenylyltransferase: DN745_10725.
Step 9: FMN => FAD. ATP + FMN <=> Diphosphate + FAD (R00161, EC 2.7.7.2). Catalysed by riboflavin kinase / FMN adenylyltransferase: DN745_10725.

This pathway is Riboflavin metabolism - Bradymonas sediminis.
KEGG pathway bsed00740
Class: Metabolism > Metabolism of cofactors and vitamins
